TRNA-queuosine biosynthesis in Pelagivirga sediminicola

Class: tRNA modification. Proteins placed by automatic annotation (unreviewed entries).

Member: preQ1 synthase (EC 1.7.1.13). Genes: queF (DC366_09590, A0A2T7G7R1)
  7-aminomethyl-7-carbaguanine + 2 NADP(+) = 7-cyano-7-carbaguanine + 2 NADPH + 3 H(+) [RHEA:13409]
Member: tRNA-guanosine(34) preQ1 transglycosylase (EC 2.4.2.29). Genes: tgt (DC366_01155, A0A2T7GCE5)
  7-aminomethyl-7-carbaguanine + guanosine(34) in tRNA = 7-aminomethyl-7-carbaguanosine(34) in tRNA + guanine [RHEA:24104]
Member: S-adenosylmethionine:tRNA ribosyltransferase-isomerase (EC 2.4.99.17). Genes: queA (DC366_02440, A0A2T7GCC3)
  7-aminomethyl-7-carbaguanosine(34) in tRNA + S-adenosyl-L-methionine = epoxyqueuosine(34) in tRNA + adenine + L-methionine + 2 H(+) [RHEA:32155]
Member: epoxyqueuosine reductase (EC 1.17.99.6). Genes: queG (DC366_07975, A0A2T7G8R5)
  epoxyqueuosine(34) in tRNA + AH2 = queuosine(34) in tRNA + A + H2O [RHEA:32159]
